Vesicle trafficking > exocytic trafficking > exocytosis regulation > regulatory protein (NERD1)
Olea europaea, MapMan bin assignment (PLAZA 5.0)

Identifier: 22.5.2.3
Parent bin: Vesicle trafficking > exocytic trafficking > exocytosis regulation

Genes assigned to this bin (2):
- Oeu005146.2
- Oeu024029.1
